# Phytohormone action > brassinosteroid > perception and signal transduction > scaffold protein (TTL)

Organism: Setaria italica
Source: MapMan bin assignment (PLAZA 5.0)

Genes assigned to this bin (3):
- Seita.5G226700
- Seita.3G126100
- Seita.5G152100

Identifier: 11.3.2.5
Parent bin: Phytohormone action > brassinosteroid > perception and signal transduction
